Organism: Microdochium bolleyi. Proteins placed by automatic annotation (unreviewed entries).

Sub-pathway: acetyl-CoA from acetate
Step 1 of 2: acetate kinase (EC 2.7.2.1). Genes: Micbo1qcDRAFT_184840 (A0A136IWQ0)
  acetate + ATP = acetyl phosphate + ADP [RHEA:11352]

Pathway: acetyl-CoA biosynthesis (metabolic intermediate biosynthesis) in Microdochium bolleyi.
